Target: NP+001100820
Organism: Rattus norvegicus (translated from human by orthology)
Evidence: text mining, prediction, high-throughput screens or automatic expansion of pathway diagrams; not curated as such by hand
Identifier: NP_001100820

Text-mined or predicted regulation:
- Phosphorylation at Ser320 by Tnf [REACH, Sparser; PMID 28506461, 28842570]; Tab2 [REACH; PMID 28842570, 34990405]; A6IH00 [REACH; PMID 28842570]